Organism: Paenibacillus dendritiformis C454. Proteins placed by automatic annotation (unreviewed entries).

Sub-pathway: formate from pyruvate
Step 1 of 1: formate C-acetyltransferase (EC 2.3.1.54). Genes: PDENDC454_07320 (H3SD69)
  formate + acetyl-CoA = pyruvate + CoA [RHEA:11844]

Pathway: pyruvate fermentation (fermentation) in Paenibacillus dendritiformis C454.
